Regulon: Sevir.3G148000 targets (part 3 of 3)
Species: Setaria viridis
Database: PlantRegMap
Method: promoter scan with the factor's binding motif, no further support

Genes with the motif in their promoter, continued:
Sevir.5G163200, Sevir.4G120100, Sevir.2G359800, Sevir.2G375700, Sevir.3G237800, Sevir.7G017500, Sevir.9G267500, Sevir.8G016800, Sevir.5G301600, Sevir.3G173900, Sevir.4G079700, Sevir.5G029600, Sevir.1G168600, Sevir.3G003900, Sevir.1G139200, Sevir.9G057600, Sevir.7G026200, Sevir.9G327200, Sevir.9G177900, Sevir.7G251000, Sevir.2G067200, Sevir.3G394800, Sevir.9G027200, Sevir.2G032800, Sevir.1G028800,
Sevir.9G492900, Sevir.6G052300, Sevir.7G306300, Sevir.6G076300, Sevir.1G327500, Sevir.4G185300, Sevir.2G348500, Sevir.3G080400, Sevir.2G255200, Sevir.4G129700, Sevir.7G096300, Sevir.3G240700, Sevir.9G137400, Sevir.5G363200, Sevir.9G136600, Sevir.9G277300, Sevir.3G147400, Sevir.8G204800, Sevir.2G144900, Sevir.2G316600, Sevir.3G255800, Sevir.3G042900, Sevir.6G153100, Sevir.7G141200, Sevir.3G205900,
Sevir.2G184100, Sevir.1G135800, Sevir.1G126900, Sevir.7G241300, Sevir.2G450600, Sevir.3G186500, Sevir.5G385200, Sevir.3G071600, Sevir.2G086200, Sevir.9G364700, Sevir.4G227400, Sevir.9G259900, Sevir.5G460400, Sevir.2G313500, Sevir.2G161600, Sevir.4G232300, Sevir.6G098200, Sevir.3G058500, Sevir.7G286900, Sevir.7G120700, Sevir.7G087200, Sevir.7G202300, Sevir.2G457600, Sevir.3G356600, Sevir.1G319800,
Sevir.6G174900, Sevir.3G192000, Sevir.3G224300, Sevir.2G206100, Sevir.4G066300, Sevir.2G069200, Sevir.9G293400, Sevir.2G311100, Sevir.6G207100, Sevir.6G019500, Sevir.9G046000, Sevir.2G009200, Sevir.5G250900, Sevir.4G285100, Sevir.2G407900, Sevir.9G412800, Sevir.3G339300, Sevir.5G102200, Sevir.5G105000, Sevir.5G414100, Sevir.4G185100, Sevir.3G394100, Sevir.3G270800, Sevir.9G070100, Sevir.1G110300,
Sevir.6G052200, Sevir.9G182300, Sevir.9G181300, Sevir.8G044200, Sevir.7G101300, Sevir.9G156000, Sevir.4G215600, Sevir.2G416400, Sevir.6G229900, Sevir.2G401200, Sevir.1G145900, Sevir.5G019800, Sevir.3G341200, Sevir.2G215900, Sevir.2G376400, Sevir.4G296300, Sevir.7G292200, Sevir.6G216700, Sevir.1G030100, Sevir.3G222000, Sevir.4G170300, Sevir.2G067400, Sevir.4G163800, Sevir.9G069900, Sevir.8G249000,
Sevir.2G211900, Sevir.3G081900, Sevir.7G109700, Sevir.6G091400, Sevir.5G167900, Sevir.7G076000, Sevir.5G252400, Sevir.3G104700, Sevir.3G137000, Sevir.7G061100, Sevir.7G169800, Sevir.9G120400, Sevir.4G173900, Sevir.8G154900, Sevir.9G042500, Sevir.4G134100, Sevir.9G351900, Sevir.3G042500, Sevir.9G549800, Sevir.1G236000, Sevir.9G197100, Sevir.3G022500, Sevir.2G034400, Sevir.2G384600, Sevir.1G156100,
Sevir.9G093700, Sevir.4G226300, Sevir.7G051600, Sevir.5G317400, Sevir.5G468400, Sevir.6G001400, Sevir.8G085200, Sevir.3G174900, Sevir.2G164800, Sevir.2G035900, Sevir.4G257500, Sevir.7G073500, Sevir.8G142100, Sevir.2G230900, Sevir.2G430800, Sevir.5G324800, Sevir.7G199000, Sevir.2G074700, Sevir.9G413700, Sevir.3G190100, Sevir.7G164000, Sevir.6G122300, Sevir.5G011400, Sevir.2G205800, Sevir.4G032200,
Sevir.6G032000, Sevir.6G147600, Sevir.5G104400, Sevir.7G049300, Sevir.6G173900, Sevir.8G086700, Sevir.6G061500, Sevir.2G186500, Sevir.9G380600, Sevir.6G119400, Sevir.3G173100, Sevir.9G428900, Sevir.5G311300, Sevir.9G138800, Sevir.3G218500, Sevir.1G367600, Sevir.7G117400, Sevir.4G279800, Sevir.9G470400, Sevir.9G052200, Sevir.3G155300, Sevir.3G404900, Sevir.4G275700, Sevir.9G079000, Sevir.4G142500,
Sevir.3G043700, Sevir.2G369700, Sevir.7G137800, Sevir.8G201500, Sevir.2G443500, Sevir.J011000, Sevir.2G004500, Sevir.9G382600, Sevir.8G022900, Sevir.9G308700, Sevir.9G011500, Sevir.3G258600, Sevir.2G450500, Sevir.6G228900, Sevir.5G177500, Sevir.6G199500, Sevir.2G329100, Sevir.9G009000, Sevir.9G467900, Sevir.9G184400, Sevir.7G141000, Sevir.6G207500, Sevir.5G230700, Sevir.7G301400, Sevir.5G048900,
Sevir.7G325500, Sevir.4G122400, Sevir.5G090800, Sevir.5G026900, Sevir.5G468300, Sevir.3G196600, Sevir.2G076800, Sevir.9G367600, Sevir.9G403400, Sevir.6G183500, Sevir.8G075700, Sevir.6G221300, Sevir.7G321900, Sevir.5G216600, Sevir.7G163100, Sevir.5G267700, Sevir.7G250300, Sevir.7G026700, Sevir.9G417600, Sevir.2G102900, Sevir.8G148600, Sevir.3G088700, Sevir.2G208800, Sevir.2G187800, Sevir.4G149500,
Sevir.9G158200, Sevir.9G058800, Sevir.4G088500, Sevir.7G079300, Sevir.7G063300, Sevir.8G259900, Sevir.1G327600, Sevir.9G049700, Sevir.9G091900, Sevir.8G004800, Sevir.2G317600, Sevir.8G218400, Sevir.9G420700, Sevir.8G044600, Sevir.6G201900, Sevir.9G566300, Sevir.2G157800, Sevir.1G294600, Sevir.6G085500, Sevir.8G052800, Sevir.7G114300, Sevir.3G089100, Sevir.4G216600, Sevir.8G167200, Sevir.8G242200,
Sevir.3G204600, Sevir.9G344100, Sevir.3G353700, Sevir.3G239900, Sevir.8G182800, Sevir.9G221600, Sevir.4G135800, Sevir.4G007200, Sevir.5G182400, Sevir.9G006000, Sevir.5G045100, Sevir.8G137200, Sevir.1G055900, Sevir.3G003500, Sevir.1G229200, Sevir.1G356400, Sevir.6G128800, Sevir.2G117800, Sevir.9G260500, Sevir.2G088500, Sevir.7G011100, Sevir.3G338300, Sevir.5G334400, Sevir.2G118700, Sevir.2G440600,
Sevir.8G073600, Sevir.4G140300, Sevir.3G205500, Sevir.3G176500, Sevir.4G295000, Sevir.3G127600, Sevir.9G352400, Sevir.5G022800, Sevir.8G242800, Sevir.1G061100, Sevir.1G021200, Sevir.3G043000, Sevir.4G031000, Sevir.6G051400, Sevir.7G073000, Sevir.2G371500, Sevir.7G057100, Sevir.1G174800, Sevir.9G017200, Sevir.5G092000, Sevir.1G296000, Sevir.4G078200, Sevir.7G153600, Sevir.4G087600, Sevir.2G056700,
Sevir.1G073100, Sevir.1G041900, Sevir.1G300100, Sevir.3G009900, Sevir.5G451900, Sevir.9G302900, Sevir.3G074000, Sevir.2G358500, Sevir.2G166400, Sevir.9G482900, Sevir.9G223900, Sevir.7G136000, Sevir.5G046300, Sevir.3G192700, Sevir.1G048800, Sevir.6G198000, Sevir.2G228800, Sevir.4G287200, Sevir.3G211900, Sevir.3G309400, Sevir.5G473300, Sevir.9G170300, Sevir.9G175900, Sevir.9G158800, Sevir.1G080100,
Sevir.8G054300, Sevir.4G155800, Sevir.5G015000, Sevir.3G126200, Sevir.7G300700, Sevir.7G171400, Sevir.4G038400, Sevir.2G168300, Sevir.7G103900, Sevir.3G138200, Sevir.7G146900, Sevir.3G009800, Sevir.2G401700, Sevir.2G420000, Sevir.8G174400, Sevir.2G416900, Sevir.7G280500, Sevir.2G389800, Sevir.3G338500, Sevir.1G360300, Sevir.3G276700, Sevir.9G027600, Sevir.2G357100, Sevir.4G113000, Sevir.7G152900,
Sevir.2G310700, Sevir.6G055300, Sevir.3G042300, Sevir.4G175900, Sevir.4G174500, Sevir.9G505800, Sevir.7G052400, Sevir.9G094200, Sevir.1G123900, Sevir.4G202900, Sevir.9G182700, Sevir.5G457300, Sevir.J013200, Sevir.1G057300, Sevir.5G385700, Sevir.2G110500, Sevir.2G315000, Sevir.2G181000, Sevir.6G117600, Sevir.5G104500, Sevir.2G208000, Sevir.1G127300, Sevir.4G223600, Sevir.3G036100, Sevir.3G150000,
Sevir.8G073500, Sevir.6G237500, Sevir.7G082200, Sevir.1G305500, Sevir.4G105100, Sevir.7G027400, Sevir.9G293900, Sevir.7G055700, Sevir.2G053000, Sevir.8G158800, Sevir.9G153000, Sevir.5G184200, Sevir.5G397300, Sevir.3G126500, Sevir.4G288000, Sevir.7G051000, Sevir.5G385000, Sevir.8G060000, Sevir.4G160000, Sevir.6G065900, Sevir.6G221400, Sevir.7G215500, Sevir.4G162900, Sevir.5G032200, Sevir.8G138200,
Sevir.6G140300, Sevir.1G020900, Sevir.9G446900, Sevir.3G124100, Sevir.6G207300, Sevir.6G033300, Sevir.6G018300, Sevir.9G224100, Sevir.1G062200, Sevir.8G257000, Sevir.7G086700, Sevir.4G245400, Sevir.2G067600, Sevir.1G092400, Sevir.7G291800, Sevir.1G096500, Sevir.4G195800, Sevir.7G320000, Sevir.3G153400, Sevir.3G398000, Sevir.3G420800, Sevir.3G317900, Sevir.9G341400, Sevir.7G206100, Sevir.J014000,
Sevir.1G033800, Sevir.2G028500, Sevir.3G306300, Sevir.9G160500, Sevir.4G116400, Sevir.5G350200, Sevir.2G149800, Sevir.6G228000, Sevir.8G179800, Sevir.8G219100, Sevir.2G090200, Sevir.3G120300, Sevir.7G001800, Sevir.2G097800, Sevir.3G254600, Sevir.7G161700, Sevir.6G057300, Sevir.1G161800, Sevir.4G291600, Sevir.3G061000, Sevir.9G358800, Sevir.1G185800, Sevir.5G135900, Sevir.6G243100, Sevir.4G060700,
Sevir.5G331000, Sevir.7G340600, Sevir.3G263200, Sevir.6G179500, Sevir.8G064700, Sevir.9G021000, Sevir.2G441800, Sevir.2G113300, Sevir.4G021000, Sevir.9G251400, Sevir.6G201400, Sevir.8G256700, Sevir.9G032500, Sevir.8G174100, Sevir.8G030300, Sevir.8G200700, Sevir.1G277900, Sevir.9G450300, Sevir.1G236200, Sevir.8G257100, Sevir.7G336800, Sevir.1G079600, Sevir.3G259800, Sevir.5G073300, Sevir.5G304900,
Sevir.3G184800, Sevir.9G273300, Sevir.1G315300, Sevir.3G234500, Sevir.3G112000, Sevir.6G016900, Sevir.J001300, Sevir.3G057600, Sevir.3G073700, Sevir.9G306400, Sevir.2G335300, Sevir.8G243500, Sevir.1G215100, Sevir.3G348500, Sevir.5G084500, Sevir.2G218800, Sevir.3G401800, Sevir.9G252100, Sevir.3G002100, Sevir.4G298800, Sevir.1G005200, Sevir.7G258600, Sevir.8G241400, Sevir.2G327600, Sevir.4G258300,
Sevir.1G223500, Sevir.9G343500, Sevir.1G150600, Sevir.4G135700, Sevir.7G258900, Sevir.5G098200, Sevir.8G042900, Sevir.5G314400, Sevir.3G008000, Sevir.1G297600, Sevir.2G072800, Sevir.7G219900, Sevir.3G128800, Sevir.8G261400, Sevir.3G275800, Sevir.7G185700, Sevir.1G024200, Sevir.9G248000, Sevir.4G229700, Sevir.9G398900, Sevir.1G140100, Sevir.5G336000, Sevir.2G375300, Sevir.9G032700, Sevir.9G491200,
Sevir.3G355300, Sevir.6G210000, Sevir.7G336100, Sevir.5G091300, Sevir.7G069800, Sevir.1G160100, Sevir.7G269200, Sevir.9G495200, Sevir.8G128100, Sevir.5G245500, Sevir.6G163800, Sevir.9G223800, Sevir.3G130100, Sevir.9G222100, Sevir.9G360900, Sevir.3G030500, Sevir.9G111600, Sevir.9G340000, Sevir.5G348500, Sevir.2G183100, Sevir.9G226500, Sevir.6G067600, Sevir.4G126300, Sevir.5G220100, Sevir.5G047200,
Sevir.5G170000, Sevir.4G111100, Sevir.3G085100, Sevir.8G161400, Sevir.2G424500, Sevir.8G206600, Sevir.9G070600, Sevir.8G261100, Sevir.7G284000, Sevir.1G067100, Sevir.5G451800, Sevir.8G060800, Sevir.2G055900, Sevir.2G302900, Sevir.1G039700, Sevir.3G033000, Sevir.6G098400, Sevir.J002400, Sevir.7G269000, Sevir.3G348100, Sevir.1G081300, Sevir.9G490600, Sevir.6G047600, Sevir.5G458900, Sevir.1G353200,
Sevir.6G240600, Sevir.2G326800, Sevir.9G405300, Sevir.1G383300, Sevir.8G241800, Sevir.3G369800, Sevir.2G408600, Sevir.7G072400, Sevir.4G238600, Sevir.3G088200, Sevir.9G416400, Sevir.9G143600, Sevir.3G375000, Sevir.5G208800, Sevir.9G399000, Sevir.4G182100, Sevir.4G273400, Sevir.7G214800, Sevir.8G208400, Sevir.4G228700, Sevir.1G323400, Sevir.3G195800, Sevir.8G172100, Sevir.8G032000, Sevir.5G154600,
Sevir.7G114200, Sevir.5G363400, Sevir.7G178700, Sevir.7G207600, Sevir.4G105200, Sevir.4G295700, Sevir.2G456700, Sevir.6G073100, Sevir.1G003400, Sevir.7G223100, Sevir.2G024100, Sevir.9G422300, Sevir.7G279800, Sevir.2G191400, Sevir.9G233700, Sevir.2G169500, Sevir.8G126300, Sevir.2G125600, Sevir.3G419800, Sevir.2G434200, Sevir.3G219100, Sevir.9G427700, Sevir.4G000400, Sevir.1G084500, Sevir.9G553600,
Sevir.3G387900, Sevir.2G187700, Sevir.4G004100, Sevir.6G236400, Sevir.8G186300, Sevir.9G022500, Sevir.6G068400, Sevir.9G317300, Sevir.3G215400, Sevir.9G499600, Sevir.4G201700, Sevir.1G025000, Sevir.5G000800, Sevir.9G212500, Sevir.4G293400, Sevir.6G133700, Sevir.5G371000, Sevir.3G144300, Sevir.4G241900, Sevir.1G134000, Sevir.1G157000, Sevir.3G426100, Sevir.7G175300, Sevir.2G040500, Sevir.3G106100,
Sevir.9G312400, Sevir.5G432000, Sevir.1G142500, Sevir.3G266100, Sevir.7G095000, Sevir.2G073200, Sevir.6G018400, Sevir.3G064200, Sevir.7G304800, Sevir.9G518300, Sevir.4G284500, Sevir.6G154300, Sevir.1G059200, Sevir.8G084600, Sevir.5G444300, Sevir.4G273500, Sevir.4G028900, Sevir.5G105600, Sevir.1G153600, Sevir.2G432500, Sevir.2G211700, Sevir.7G262200, Sevir.8G224300, Sevir.4G107800, Sevir.5G395200,
Sevir.3G109600, Sevir.2G153800, Sevir.4G094700, Sevir.4G008200, Sevir.9G488200, Sevir.4G078700, Sevir.3G239800, Sevir.9G380100, Sevir.9G162000, Sevir.3G100300, Sevir.5G026300, Sevir.5G205300, Sevir.9G213700, Sevir.2G413900, Sevir.1G080400, Sevir.2G435500, Sevir.2G175700, Sevir.7G162100, Sevir.9G064700, Sevir.8G057900, Sevir.6G021600, Sevir.4G209300, Sevir.9G210100, Sevir.9G005000, Sevir.3G164800,
Sevir.2G143300, Sevir.3G329800, Sevir.9G266400, Sevir.4G245900, Sevir.9G113300, Sevir.1G058200, Sevir.5G107700, Sevir.3G242000, Sevir.5G346400, Sevir.7G164200, Sevir.4G177300, Sevir.8G143400, Sevir.5G293700, Sevir.6G009700, Sevir.5G297400, Sevir.2G062200, Sevir.2G187900, Sevir.6G238900, Sevir.7G338400, Sevir.2G085300, Sevir.2G148900, Sevir.3G311500, Sevir.2G087700, Sevir.9G397400, Sevir.9G309500,
Sevir.6G253900, Sevir.7G065800, Sevir.9G428700, Sevir.7G231100, Sevir.3G287700, Sevir.6G168000, Sevir.5G419300, Sevir.5G460500, Sevir.9G240200, Sevir.6G250800, Sevir.9G389400, Sevir.6G035000, Sevir.2G110300, Sevir.7G257000, Sevir.7G184400, Sevir.2G267400, Sevir.9G558800, Sevir.9G527600, Sevir.3G132000, Sevir.6G117100, Sevir.3G031200, Sevir.8G107300, Sevir.7G277900, Sevir.7G091500, Sevir.5G100100,
Sevir.4G069100, Sevir.5G445500, Sevir.8G215300, Sevir.9G034300, Sevir.3G112100, Sevir.3G176300, Sevir.3G089600, Sevir.7G234700, Sevir.2G007400, Sevir.6G055200, Sevir.6G012100, Sevir.7G295500, Sevir.9G284800, Sevir.5G446300, Sevir.2G259800, Sevir.3G406400, Sevir.6G249000, Sevir.1G336000, Sevir.4G137100, Sevir.3G190800, Sevir.7G083200, Sevir.8G023600, Sevir.6G222500, Sevir.8G248700, Sevir.6G167800,
Sevir.3G357000, Sevir.5G366300, Sevir.7G132100, Sevir.1G037000, Sevir.9G053800, Sevir.5G260200, Sevir.2G247400, Sevir.9G555500, Sevir.8G113100, Sevir.1G120600, Sevir.8G085100, Sevir.3G358700, Sevir.7G178600, Sevir.4G025600, Sevir.2G321000, Sevir.6G049600, Sevir.8G008200, Sevir.2G217500, Sevir.1G043300, Sevir.5G181600, Sevir.5G270100, Sevir.5G235500, Sevir.6G097400, Sevir.7G002500, Sevir.3G364800,
Sevir.1G357000, Sevir.7G139300, Sevir.2G352400, Sevir.2G211100, Sevir.3G193900, Sevir.9G014000, Sevir.6G165800, Sevir.3G192300, Sevir.2G421000, Sevir.1G166300, Sevir.9G414100, Sevir.3G080900, Sevir.5G243500, Sevir.5G325500, Sevir.2G455800, Sevir.7G243900, Sevir.9G449700, Sevir.5G308400, Sevir.6G186200, Sevir.2G249900, Sevir.2G104900, Sevir.2G228000, Sevir.1G043700, Sevir.5G111500, Sevir.7G052900,
Sevir.6G059500, Sevir.2G328400, Sevir.9G317000, Sevir.4G269600, Sevir.3G246400, Sevir.2G095300, Sevir.3G395400, Sevir.1G196700, Sevir.5G414300, Sevir.9G152500, Sevir.5G027700, Sevir.2G167500, Sevir.2G085200, Sevir.7G284400, Sevir.9G002600, Sevir.2G006900, Sevir.7G170000, Sevir.3G254200, Sevir.9G396900, Sevir.3G270400, Sevir.3G401100, Sevir.3G191700, Sevir.5G029300, Sevir.8G056900, Sevir.6G135400,
Sevir.4G280400, Sevir.9G485900, Sevir.9G123500, Sevir.8G239700, Sevir.2G117500, Sevir.5G425400, Sevir.2G275000, Sevir.4G057400, Sevir.2G129500, Sevir.7G303300, Sevir.J003200, Sevir.9G060200, Sevir.9G528500, Sevir.9G150600, Sevir.4G074500, Sevir.3G158500, Sevir.8G173400, Sevir.6G008900, Sevir.5G217600, Sevir.7G090500, Sevir.5G230600, Sevir.3G160900, Sevir.4G210500, Sevir.9G155200, Sevir.9G468200,
Sevir.2G447100, Sevir.1G066600, Sevir.2G039900, Sevir.2G215700, Sevir.7G236900, Sevir.9G116800, Sevir.3G293400, Sevir.1G237700, Sevir.7G089500, Sevir.3G027100, Sevir.1G234500, Sevir.8G242500, Sevir.8G072600, Sevir.2G373100, Sevir.9G512200, Sevir.1G101600, Sevir.6G140700, Sevir.9G406000, Sevir.2G359700, Sevir.5G149000, Sevir.1G304200, Sevir.3G285700, Sevir.9G300600, Sevir.7G175500, Sevir.3G318300,
Sevir.7G067500, Sevir.6G198900, Sevir.1G277300, Sevir.4G079400, Sevir.8G017100, Sevir.4G221100, Sevir.3G255300, Sevir.7G296600, Sevir.8G249800, Sevir.1G324100, Sevir.5G074600, Sevir.8G261000, Sevir.7G340200, Sevir.3G046700, Sevir.7G114400, Sevir.9G521700, Sevir.9G249600, Sevir.9G083800, Sevir.4G284700, Sevir.7G180400, Sevir.6G232900, Sevir.2G391800, Sevir.6G045300, Sevir.8G031300, Sevir.5G105500,
Sevir.9G224700, Sevir.4G184500, Sevir.8G219200, Sevir.6G252200, Sevir.1G116600, Sevir.7G121400, Sevir.5G218300, Sevir.5G439200, Sevir.4G218200, Sevir.1G006300, Sevir.4G117600, Sevir.9G557200, Sevir.8G142600, Sevir.2G066000, Sevir.7G114000, Sevir.9G181900, Sevir.8G045000, Sevir.7G175600, Sevir.9G520100, Sevir.6G135700, Sevir.3G062900, Sevir.5G231400, Sevir.9G039900, Sevir.5G393000, Sevir.3G015800,
Sevir.3G271200, Sevir.1G225000, Sevir.9G176500, Sevir.9G283900, Sevir.5G126200, Sevir.7G322700, Sevir.8G136100, Sevir.5G399500, Sevir.4G302400, Sevir.3G025500, Sevir.6G023800, Sevir.4G246600, Sevir.1G162300, Sevir.6G140100, Sevir.3G200700, Sevir.2G049900, Sevir.2G233500, Sevir.5G169600, Sevir.2G296100, Sevir.2G326900, Sevir.1G366000, Sevir.9G530000, Sevir.5G124100, Sevir.2G456400, Sevir.2G288700,
Sevir.4G010900, Sevir.6G030600, Sevir.9G578400, Sevir.9G380200, Sevir.6G193600, Sevir.4G158100, Sevir.5G070300, Sevir.4G224700, Sevir.6G222000, Sevir.9G276500, Sevir.5G282900, Sevir.3G023700, Sevir.6G236700, Sevir.9G453700, Sevir.2G158700, Sevir.8G021300, Sevir.4G158500, Sevir.1G187900, Sevir.7G253800, Sevir.3G313800, Sevir.3G361900, Sevir.5G255900, Sevir.4G167300, Sevir.9G582700, Sevir.3G216200,
Sevir.4G072000, Sevir.7G298900, Sevir.9G342700, Sevir.6G029400, Sevir.1G220100, Sevir.1G308200, Sevir.6G048700, Sevir.3G215500, Sevir.4G096000, Sevir.6G206200, Sevir.1G358100, Sevir.4G095300, Sevir.5G202800, Sevir.5G397700, Sevir.3G131000, Sevir.9G488600, Sevir.1G075000, Sevir.7G268800, Sevir.4G229100, Sevir.7G199300, Sevir.1G046300, Sevir.1G117300, Sevir.5G088100, Sevir.4G215100, Sevir.1G144700,
Sevir.2G020700, Sevir.3G192900, Sevir.9G356900, Sevir.8G166500, Sevir.6G205900, Sevir.9G076200, Sevir.7G062300, Sevir.9G387700, Sevir.9G314600, Sevir.1G071500, Sevir.9G162300, Sevir.2G332700, Sevir.5G281000, Sevir.2G137600, Sevir.4G119800, Sevir.7G180800, Sevir.7G174900, Sevir.2G455700, Sevir.9G104700, Sevir.2G134700, Sevir.6G259800, Sevir.5G162400, Sevir.5G119000, Sevir.9G347000, Sevir.7G202100,
Sevir.1G280400, Sevir.2G125400, Sevir.7G189700, Sevir.6G061000, Sevir.7G292400, Sevir.9G362900, Sevir.2G111000, Sevir.5G035700, Sevir.2G174900, Sevir.4G051000, Sevir.J002500, Sevir.5G053100, Sevir.9G537700, Sevir.5G074500, Sevir.1G238500, Sevir.6G237100, Sevir.5G292000, Sevir.5G023000, Sevir.7G296500, Sevir.3G187000, Sevir.9G031200, Sevir.9G272300, Sevir.3G262900, Sevir.2G354300, Sevir.9G321000,
Sevir.4G250300, Sevir.3G409400, Sevir.4G274600, Sevir.9G177800, Sevir.7G182500, Sevir.7G086100, Sevir.1G107300, Sevir.9G405100, Sevir.4G065500, Sevir.4G032500, Sevir.4G267000, Sevir.3G218700, Sevir.7G155500, Sevir.5G449400, Sevir.2G189200, Sevir.2G101300, Sevir.4G179500, Sevir.1G304400, Sevir.2G002400, Sevir.6G118300, Sevir.7G287100, Sevir.9G249900, Sevir.3G163600, Sevir.5G474500, Sevir.8G056000,
Sevir.6G204900, Sevir.7G013400, Sevir.6G142500, Sevir.7G112000, Sevir.2G336200, Sevir.9G559300, Sevir.5G096600, Sevir.3G072400, Sevir.2G046100, Sevir.8G127900, Sevir.3G228900, Sevir.5G323600, Sevir.3G312400, Sevir.2G372600, Sevir.8G139400, Sevir.3G205600, Sevir.4G050800, Sevir.6G170400, Sevir.4G026700, Sevir.3G408200, Sevir.5G221400, Sevir.8G019300, Sevir.2G072300, Sevir.3G206800, Sevir.1G253600,
Sevir.2G380200, Sevir.3G041200, Sevir.1G086200, Sevir.8G078000, Sevir.3G119300, Sevir.6G243800, Sevir.7G283100, Sevir.7G323000, Sevir.3G366800, Sevir.2G396500, Sevir.8G209000, Sevir.2G165300, Sevir.3G348000, Sevir.4G177000, Sevir.4G279600, Sevir.2G402500, Sevir.4G216900, Sevir.2G197300, Sevir.3G049300, Sevir.2G409300, Sevir.3G008100, Sevir.7G014500, Sevir.9G249100, Sevir.3G382300, Sevir.9G002900,
Sevir.7G131900, Sevir.7G109200, Sevir.7G300000, Sevir.3G168300, Sevir.2G429600, Sevir.8G238500, Sevir.4G081700, Sevir.6G203900, Sevir.4G037800, Sevir.9G128200, Sevir.6G229600, Sevir.3G426400, Sevir.8G133200, Sevir.9G542900, Sevir.2G285700, Sevir.2G428200, Sevir.8G165200, Sevir.1G304100, Sevir.6G212300, Sevir.3G031400, Sevir.1G047100, Sevir.9G482000, Sevir.6G051800, Sevir.2G372100, Sevir.4G221500,
Sevir.2G177500, Sevir.2G325800, Sevir.9G138900, Sevir.7G248900, Sevir.2G320100, Sevir.2G013800, Sevir.6G186600, Sevir.4G064700, Sevir.4G073200, Sevir.9G173800, Sevir.7G004600, Sevir.2G337600, Sevir.4G096900, Sevir.2G269200, Sevir.4G055100, Sevir.7G321200, Sevir.3G335900, Sevir.8G037100, Sevir.7G005100, Sevir.8G113600, Sevir.5G274500, Sevir.3G335000, Sevir.9G501500, Sevir.2G099700, Sevir.1G083000,
Sevir.9G341100, Sevir.5G152100, Sevir.1G185000, Sevir.7G113400, Sevir.3G073100, Sevir.2G179100, Sevir.1G120700, Sevir.4G231300, Sevir.3G004000, Sevir.8G084400, Sevir.5G169700, Sevir.5G256600, Sevir.9G442800, Sevir.4G261500, Sevir.9G577700, Sevir.J005700, Sevir.9G194900, Sevir.5G280200, Sevir.9G174200, Sevir.6G005700, Sevir.9G065300, Sevir.1G127900, Sevir.6G223600, Sevir.9G099000, Sevir.7G115000,
Sevir.6G199200, Sevir.7G328300, Sevir.5G098900, Sevir.6G177500, Sevir.8G140800, Sevir.3G166200, Sevir.4G060900, Sevir.3G335500, Sevir.9G095700, Sevir.2G004800, Sevir.4G137500, Sevir.8G258100, Sevir.7G158300, Sevir.1G295800, Sevir.2G420300, Sevir.1G365500, Sevir.5G135700, Sevir.9G239100, Sevir.4G015600, Sevir.5G224900, Sevir.1G349000, Sevir.9G484800, Sevir.8G067600, Sevir.2G051700, Sevir.2G414500,
Sevir.5G159500, Sevir.3G070900, Sevir.2G289100, Sevir.1G153100, Sevir.1G374400, Sevir.7G157500, Sevir.3G034300, Sevir.7G013800, Sevir.9G465400, Sevir.6G243500, Sevir.6G117000, Sevir.5G244200, Sevir.8G049400, Sevir.6G138500, Sevir.6G101200, Sevir.5G256300, Sevir.9G308200, Sevir.5G179600, Sevir.6G170700, Sevir.9G100300, Sevir.3G197600, Sevir.3G364000, Sevir.2G072500, Sevir.3G060800, Sevir.9G343700,
Sevir.1G024000, Sevir.5G413000, Sevir.2G058300, Sevir.5G050200, Sevir.9G578900, Sevir.2G259600, Sevir.3G351300, Sevir.9G182200, Sevir.2G085000, Sevir.8G182200, Sevir.2G356700, Sevir.2G337700, Sevir.1G105700, Sevir.6G210800, Sevir.8G190000, Sevir.9G540400, Sevir.9G468600, Sevir.6G217200, Sevir.5G035000, Sevir.1G052500, Sevir.9G294600, Sevir.5G328600, Sevir.5G213700, Sevir.2G103400, Sevir.5G218900,
Sevir.6G079800, Sevir.1G319700, Sevir.1G105200, Sevir.6G225200, Sevir.2G450300, Sevir.2G256700, Sevir.5G165700, Sevir.5G321500, Sevir.9G327600, Sevir.6G227100, Sevir.3G416800, Sevir.2G024300, Sevir.7G281800, Sevir.2G385800, Sevir.4G296100, Sevir.3G170100, Sevir.7G190100, Sevir.9G168400, Sevir.1G240900, Sevir.1G067900, Sevir.1G154200, Sevir.5G202900, Sevir.6G181400, Sevir.6G231700, Sevir.9G149200,
Sevir.9G215400, Sevir.2G283000, Sevir.1G120100, Sevir.1G317300, Sevir.1G080000, Sevir.6G043500, Sevir.3G103800, Sevir.2G378600, Sevir.3G179300, Sevir.3G413000, Sevir.1G326600, Sevir.2G337400, Sevir.5G220200, Sevir.3G219900, Sevir.5G015300, Sevir.6G045700, Sevir.6G174200, Sevir.7G064900, Sevir.1G096400, Sevir.2G312000, Sevir.5G206100, Sevir.5G130700, Sevir.8G209400, Sevir.6G194300, Sevir.7G063000,
Sevir.1G175500, Sevir.1G375500, Sevir.2G277700, Sevir.3G042200, Sevir.9G282100, Sevir.2G021100, Sevir.6G004900, Sevir.6G259700, Sevir.9G201100, Sevir.5G277300, Sevir.7G084400, Sevir.7G037700, Sevir.9G066100, Sevir.1G387200, Sevir.2G052900, Sevir.9G399600, Sevir.2G438900, Sevir.9G287800, Sevir.9G092300, Sevir.5G060500, Sevir.2G213900, Sevir.6G019100, Sevir.2G257800, Sevir.3G071500, Sevir.2G012800,
Sevir.2G026200, Sevir.2G348600, Sevir.3G276400, Sevir.8G009000, Sevir.3G341900, Sevir.1G116800, Sevir.5G236400, Sevir.6G097100, Sevir.7G293900, Sevir.6G083200, Sevir.1G041800, Sevir.3G130000, Sevir.3G052900, Sevir.2G423000, Sevir.5G220400, Sevir.4G044800, Sevir.9G008800, Sevir.7G117000, Sevir.3G325000, Sevir.4G155500, Sevir.2G047200, Sevir.4G281900, Sevir.6G109400, Sevir.8G141700, Sevir.5G466800,
Sevir.9G045100, Sevir.4G214000, Sevir.3G272300, Sevir.2G135100, Sevir.5G051600, Sevir.7G010600, Sevir.2G248000, Sevir.2G018900, Sevir.8G014900, Sevir.5G054900, Sevir.3G399300, Sevir.9G354700, Sevir.2G360100, Sevir.5G005700, Sevir.3G037800, Sevir.9G367400, Sevir.5G285800, Sevir.9G481800, Sevir.6G255600, Sevir.5G472900, Sevir.3G264500, Sevir.4G130100, Sevir.4G084100, Sevir.9G212200, Sevir.5G025500,
Sevir.8G190600, Sevir.4G022500, Sevir.6G193700, Sevir.5G111700, Sevir.4G194600, Sevir.9G115700, Sevir.2G161200, Sevir.1G083800, Sevir.9G238200, Sevir.2G440100, Sevir.8G255900, Sevir.9G389000, Sevir.2G403200, Sevir.6G069100, Sevir.7G053200, Sevir.3G192100, Sevir.6G054300, Sevir.1G076100, Sevir.9G087600, Sevir.2G164700, Sevir.5G042800, Sevir.9G020800, Sevir.9G444200, Sevir.1G089800, Sevir.9G017100,
Sevir.8G073700, Sevir.3G364500, Sevir.9G267400, Sevir.7G047100, Sevir.3G204700, Sevir.2G049200, Sevir.9G279700, Sevir.2G025500, Sevir.9G130400, Sevir.4G097400, Sevir.5G031900, Sevir.5G408000, Sevir.3G025800, Sevir.3G427500, Sevir.9G096900, Sevir.3G328900, Sevir.4G197600, Sevir.4G030100, Sevir.6G066300, Sevir.5G017900, Sevir.1G327900, Sevir.5G083400, Sevir.2G018200, Sevir.7G069500, Sevir.8G206900,
Sevir.3G247900, Sevir.4G294400, Sevir.4G094300, Sevir.1G217900, Sevir.5G081800, Sevir.2G393700, Sevir.1G297100, Sevir.3G118000, Sevir.5G268100, Sevir.6G146400, Sevir.5G407500, Sevir.6G237400, Sevir.9G049800, Sevir.1G150900, Sevir.5G297700, Sevir.7G183000, Sevir.1G140900, Sevir.8G061200, Sevir.4G265600, Sevir.4G211100, Sevir.5G430700, Sevir.9G220000, Sevir.7G172500, Sevir.9G002500, Sevir.3G378000,
Sevir.3G246800, Sevir.5G173900, Sevir.8G127300, Sevir.9G373000, Sevir.4G031600, Sevir.5G338900, Sevir.5G199700, Sevir.8G185000, Sevir.2G272100, Sevir.2G077300, Sevir.9G205200, Sevir.3G001300, Sevir.9G512000, Sevir.4G008600, Sevir.8G145000, Sevir.9G050800, Sevir.2G332600, Sevir.2G265000, Sevir.9G542100, Sevir.1G020200, Sevir.5G427600, Sevir.7G295100, Sevir.1G273600, Sevir.6G014000, Sevir.6G113400,
Sevir.5G188900, Sevir.1G173300, Sevir.8G255300, Sevir.2G287900, Sevir.2G366500, Sevir.5G124200, Sevir.2G404800, Sevir.3G025200, Sevir.2G426200, Sevir.5G044200, Sevir.3G030900, Sevir.5G302900, Sevir.9G455800, Sevir.6G176300, Sevir.3G280900, Sevir.8G241100, Sevir.9G418500, Sevir.2G030100, Sevir.1G385300, Sevir.5G347800, Sevir.9G486700, Sevir.4G162300, Sevir.5G078300, Sevir.9G150800, Sevir.5G217700,
Sevir.1G336100, Sevir.5G198900, Sevir.9G490500, Sevir.8G176000, Sevir.9G298000, Sevir.4G155600, Sevir.9G242600, Sevir.9G477700, Sevir.5G123600, Sevir.5G396500, Sevir.9G226200, Sevir.2G429100, Sevir.1G294400, Sevir.1G227100, Sevir.3G131700, Sevir.6G205800, Sevir.2G211000, Sevir.3G101600, Sevir.2G245000, Sevir.2G274100, Sevir.6G080800, Sevir.5G435800, Sevir.7G029300, Sevir.3G231500, Sevir.3G317600
